One subsystem of Gut microbiome atlas model msp_0994, a genome-scale metabolic model of Selenomonadaceae bacterium UBA2829 (metagenomic species pangenome msp_0994): 4 reactions.
The model file names no subsystems; reactions are grouped by the subsystem or pathway that their identifiers have in BiGG, VMH, KEGG or MetaCyc, so a group may be only a fragment of its pathway.

reaction | equation | compartment | EC | gene rule | PMID
Carbonic acid hydro-lyase | H+ + H2CO3 <=> H2O + CO2 | cytosol | 4.2.1.1 | - | -
Ammonia:(acceptor) oxidoreductase | NADH + 2 H+ + Hydroxylamine => H2O + NAD + NH3 | cytosol | 1.7.1.10, 1.7.99.1 | - | -
ATP:carbamate phosphotransferase | ADP + Carbamoylphosphate => ATP + H+ + Carbamate | cytosol | 2.7.2.2 | - | -
ethylnitronate:oxygen 2-oxidoreductase (nitrite-forming) | O2 + FMNH2 + Ethylnitronate => H2O + FMN + Acetaldehyde + Nitrite | cytosol | 1.13.12.16 | - | -

Subsystem: Nitrogen metabolism